# Rpl31l2
Organism: Rattus norvegicus (translated from human by orthology)
Identifier: A0A0G2K7E3

Regulation collected from pathway and interaction resources:
Signalling regulators without a cited paper, each activates Rpl31l2: Eif5b, Eif6 [Wang]
A0A0G2JSI8 regulates transcription of Rpl31l2 [HTRIdb; PMID 20610535]
Binding partners, no direction known: A0A8I5ZMQ8 [HINT, IntAct; PMID 24725430, 33961781, 35271311]; A0A8I6AAL9 [HINT, SPIKE; PMID 17353931, 33961781]; A6HJD2 [InnateDB, Lit-BM-17; PMID 11746496]; App [HINT, InnateDB; PMID 21244100, 21832049]; Ewsr1 [HPRD, SPIKE; PMID 16189514, 16713569]; Mageb1 [HINT, SPIKE; PMID 17353931, 33961781]; Mageb1l1 [HINT, SPIKE; PMID 17353931, 33961781]; Rpl19 [HINT, Wang; PMID 33961781, 35271311]; Rps16 [HINT, Wang; PMID 33961781, 35271311]